EMBL GEMs Paenibacillus yonginensis DCY84, a genome-scale metabolic model of Paenibacillus yonginensis DCY84: subsystems with one or two reactions
The model file names no subsystems; reactions are grouped by the subsystem or pathway that their identifiers have in BiGG, VMH, KEGG or MetaCyc, so a group may be only a fragment of its pathway.

PHAs Metabolism
- (R)-3-Hydroxyhexanoyl-[acyl-carrier protein] + CoA ⇌ Acyl carrier protein + (R)-Hydroxyhexanoyl-CoA in the cytosol. 3 Hydroxyacyl ACPCoA Transacylase, no gene assigned.
- 3-Oxohexanoyl-CoA + H+ + NADPH ⇌ NADP+ + (R)-Hydroxyhexanoyl-CoA in the cytosol. 3R  3 Hydroxyacyl CoANADP oxidoreductase (EC 1.1.1.36), encoded by WP_068698640.1.

Pentose and glucuronate interconversions
- 2 H2O + Alpha-L-Arabinan (3 subunits) → 3 L-Arabinose in the extracellular space. Alpha-N-arabinofuranosidase, encoded by WP_099093065.1.

Fatty Acid Degradation
- Crotonoyl-CoA + H+ + NADH → Butanoyl-CoA + NAD+ in the cytosol. Acyl-CoA dehydrogenase (butanoyl-CoA) (EC 1.3.99.2), encoded by WP_068694393.1.
- ATP + CoA + Tetradecanoate (n-C14:0) → AMP + Diphosphate + Tetradecanoyl-CoA (n-C14:0CoA) in the cytosol. Fatty acid  CoA ligase  tetradecanoate, encoded by WP_068700882.1.

Vitamins & Cofactor Biosynthesis
- Acyl carrier protein + H2O → Apoprotein + H+ + Pantetheine 4'-phosphate in the cytosol. [acyl-carrier-protein] phosphodiesterase (EC 3.1.4.14), encoded by WP_068694732.1 or WP_068695031.1.

Propanoate metabolism
- ATP + CoA + Propionate (n-C3:0) → AMP + Propanoyl-CoA + Diphosphate in the cytosol. Acetyl-CoA synthase (propionate) (EC 6.2.1.17), encoded by WP_068696272.1.

Nucleotides
- DAMP + DATP ⇌ 2 DADP in the cytosol. Adenylate kinase (d form), encoded by WP_068698202.1.
- ATP + H+ + Sulfate → Adenosine 5'-phosphosulfate + Diphosphate in the cytosol. Sulfate adenylyltransferase (EC 2.7.7.4), encoded by WP_068698178.1.

Coenzymes and prosthetic groups
- 5-amino-1-(5-phospho-D-ribosyl)imidazole + H2O → 4-Amino-5-hydroxymethyl-2-methylpyrimidine + Glycolaldehyde + 0.5 O2 + Phosphate in the cytosol. 4 amino 5 hydroxymethyl 2 methylpyrimidine synthetase, no gene assigned.

IMP Biosynthesis
- 5-amino-1-(5-phospho-D-ribosyl)imidazole + CO2 ⇌ 5-amino-1-(5-phospho-D-ribosyl)imidazole-4-carboxylate + H+ in the cytosol. Phosphoribosylaminoimidazole carboxylase (EC 4.1.1.21), no gene assigned.

Sulfur metabolism
- Adenosine 5'-phosphosulfate + Reduced thioredoxin → AMP + 2 H+ + Sulfite + Oxidized thioredoxin in the cytosol. Adenosine 5'-phosphosulfate reductase; (EC 1.8.4.10), encoded by WP_068698180.1.
- 3 H2O + 3 NADP+ + Methanethiol ⇌ 4 H+ + Methanesulfonate + 3 NADPH in the cytosol. Metanesulfonate reductase  NADPH2 (EC 1.8.2.2), no gene assigned.

Butanoate metabolism
- NAD+ + R R 2 3 Butanediol ⇌ H+ + NADH + R Acetoin in the cytosol. R R  butanediol dehydrogenase (EC 1.1.1.4), encoded by WP_068693861.1.
- CO2 + H2O ⇌ H+ + Bicarbonate in the cytosol. HCO3 equilibration reaction (EC 4.2.1.1), encoded by WP_099093076.1 (can also be spontaneous).

Cellulose Metabolism
- Phosphate + Cellobiose ⇌ D-Glucose 1-phosphate + D-Glucose in the cytosol. Cellobiose phosphorylase (EC 2.4.1.20), encoded by WP_068694394.1.

Alternate Carbon and Nitrogen source, Amines and Polyamines Metabolism
- H2O + Choline sulfate → Choline + H+ + Sulfate in the cytosol. CHOLINE-SULFATASE-RXN (EC 3.1.6.6), encoded by WP_068694476.1.

Other Amino Acid Metabolism
- D-Alanine + H2O + O2 → Hydrogen peroxide + Ammonium + Pyruvate in the cytosol. D amino acid oxidase (EC 1.4.3.3), encoded by WP_068694848.1.

Secondary transporters
- 2-Dehydro-3-deoxy-D-gluconate [extracellular space] + H+ [extracellular space] ⇌ 2-Dehydro-3-deoxy-D-gluconate [cytosol] + H+ [cytosol]. 2-dehydro-3-deoxy-D-gluconate transport via proton symport, reversible, encoded by WP_068693905.1.
- H+ [extracellular space] + D-Sorbitol [extracellular space] → H+ [cytosol] + D-Sorbitol [cytosol]. D sorbitol transport in via proton symport, encoded by WP_068696727.1.

Folate biosynthesis
- Dihydroneopterin → Glycolaldehyde + 2 Amino 4 hydroxy 6 hydroxymethyl 7 8 dihydropteridine in the cytosol. Dihydroneopterin aldolase, encoded by WP_068698922.1 or WP_068700841.1.
- 4-Aminobenzoate + 2 Amino 4 hydroxy 6 hydroxymethyl 7 8 dihydropteridine → Dihydropteroate + H2O in the cytosol. Dihydropteroate synthase, encoded by WP_099093168.1.

UTP/CTP de novo Synthesis
- (S)-Dihydroorotate + Menaquinone 6 ⇌ Orotate + Menaquinol 6 in the cytosol. DHORD3 (EC 1.3.3.1), encoded by WP_068694463.1.

Riboflavin metabolism
- GTP + 3 H2O → Formate + 2 H+ + Diphosphate + 2 5 Diamino 6 hydroxy 4 5 phosphoribosylamino pyrimidine in the cytosol. GTP cyclohydrolase II, encoded by WP_068696012.1.
- H+ + H2O + 2 5 Diamino 6 hydroxy 4 5 phosphoribosylamino pyrimidine → 5-Amino-6-(5'-phosphoribosylamino)uracil + Ammonium in the cytosol. Diaminohydroxyphosphoribosylaminopyrimidine deaminase, encoded by WP_068696016.1.

Polyprenyl Metabolism
- Farnesyl diphosphate + 7 Isopentenyl diphosphate → 7 Diphosphate + All trans Decaprenyl diphosphate in the cytosol. Decaprenyl synthase (EC 2.5.1.91), no gene assigned.
- Isopentenyl diphosphate + All trans Decaprenyl diphosphate → Diphosphate + Undecaprenyl diphosphate in the cytosol. Undecaprenyl-diphosphate synthase, no gene assigned.

Methane metabolism
- Formate + NAD+ → CO2 + NADH in the cytosol. Formate dehydrogenase (EC 1.2.1.2), encoded by (WP_068696945.1 and WP_068696949.1) or (WP_068696945.1 and WP_068700807.1).

Phosphate and sulfur
- O2 + Taurine + Flavin mononucleotide reduced → FMN + H+ + H2O + Sulfite + Aminoacetaldehyde in the cytosol. FMN dependent monooxygenase  taurine, no gene assigned.
- 4 H+ + 3 NADPH + Sulfite → 3 H2O + Hydrogen sulfide + 3 NADP+ in the cytosol. Sulfite reductase  NADPH2 (EC 1.8.1.2), encoded by WP_068694867.1 or WP_068694868.1.

Energy Metabolism
- 2 Fe3+ [extracellular space] + Ubiquinol [cytosol] → 2 Fe2+ [extracellular space] + 2 H+ [extracellular space] + Ubiquinone [cytosol]. Quinon:iron(III) oxidoreductase, no gene assigned.
- FADH2 + 2 NAD+ + Ferredoxin (reduced form 4:2) ⇌ FAD + 2 NADH + Ferredoxin (oxidized form 4:2) in the cytosol. NAD:FAD oxidoreductase, no gene assigned.

Iron uptake and metabolism
- 2 Flavodoxin semi oxidized + NADPH → 2 Flavodoxin reduced + H+ + NADP+ in the cytosol. Flavodoxin reductase (NADPH), no gene assigned.

Photosynthesis
- H+ + NADP+ + 2 Reduced ferredoxin ⇌ NADPH + 2 Oxidized ferredoxin in the cytosol. Ferredoxin---NADP+ reductase (EC 1.18.1.2), no gene assigned.

Respiratory chain
- NADP+ + Reduced ferredoxin ⇌ H+ + NADPH + Oxidized ferredoxin in the cytosol. FRDO (EC 1.18.1.2), no gene assigned.
- D-Lactate + Menaquinone 6 → Pyruvate + Menaquinol 6 in the cytosol. LDH D1, no gene assigned.

Glycine, serine and threonine metabolism
- Glycine + H+ + Lipoylprotein → CO2 + S Aminomethyldihydrolipoylprotein in the cytosol. Glycine-cleavage complex (EC 1.4.4.2), encoded by WP_068695832.1 and WP_068700529.1.

One carbon pool by folate
- 5,6,7,8-Tetrahydrofolate + S Aminomethyldihydrolipoylprotein → 5,10-Methylenetetrahydrofolate + Ammonium + Dihydrolipolprotein in the cytosol. Glycine cleavage complex (EC 2.1.2.10), encoded by WP_068695830.1.

Glutamate metabolism
- ATP + L-Glutamate + Ammonium → ADP + L-Glutamine + H+ + Phosphate in the cytosol. Glutamine synthetase (EC 6.3.1.2), encoded by WP_068694223.1 or WP_068695524.1.
- L-Glutamine + H2O → L-Glutamate + Ammonium in the cytosol. Glutaminase (EC 6.3.5.5), encoded by WP_068694812.1 or WP_068695861.1.

Glucan Metabolism
- 3 H2O + Beta-1,3/1,4-glucan (Barley, n=4, Glc beta1->3,4 Glc) → 4 D-Glucose in the cytosol. Glucan hydrolysis by beta-1,4- and beta-1,3 glucosidase, encoded by WP_068698680.1 or WP_068698754.1 or WP_068699648.1.
- 5 H2O + Beta-1,3/1,4-glucan (Barley, n=6, Glc beta1->3,4 Glc) → 6 D-Glucose in the cytosol. Glucan hydrolysis by beta-1,4- and beta-1,3 glucosidase, encoded by WP_068698680.1 or WP_068698754.1 or WP_068699648.1.

Glyoxylate and dicarboxylate metabolism
- Glycine + H2O + O2 → Glyoxylate + Hydrogen peroxide + Ammonium in the cytosol. Glycine oxidase (EC 1.4.3.19, 1.4.3.3), encoded by WP_068694848.1.
- Glyoxylate + H2O + O2 → H+ + Hydrogen peroxide + Oxalate in the cytosol. Glyoxylate dehydrogenase (EC 1.2.3.5), encoded by WP_083180576.1.

Calvin cycle/Pentose phosphate pathway
- (R)-S-Lactoylglutathione ⇌ Reduced glutathione + Methylglyoxal in the cytosol. Glyoxalase I; Ni-dependent (EC 4.4.1.5), encoded by WP_068694105.1.

Glutathione metabolism
- 2 Reduced glutathione + Hydrogen peroxide → Oxidized glutathione + 2 H2O in the cytosol. Glutathione peridoxase (EC 1.11.1.9), encoded by WP_068697272.1 or WP_068699437.1.

Nitrite metabolism
- 2 H+ + NADH + Hydroxylamine → H2O + NAD+ + Ammonium in the cytosol. Hydroxylamine reductase (EC 1.7.99.1), encoded by WP_099093141.1.
- Nitrate + Reduced thioredoxin → H2O + Nitrite + Oxidized thioredoxin in the cytosol. NTRARz, encoded by WP_068694134.1.

Putative Transporters
- 3-hydroxycinnamic acid [extracellular space] + H+ [extracellular space] ⇌ 3-hydroxycinnamic acid [cytosol] + H+ [cytosol]. 3-hydroxycinnamic acid transport via proton symport, reversible, encoded by WP_068697951.1.
- 3-(3-hydroxy-phenyl)propionate [extracellular space] + H+ [extracellular space] ⇌ 3-(3-hydroxy-phenyl)propionate [cytosol] + H+ [cytosol]. 3-(3-hydroxyphenyl)propionate transport via proton symport, reversible, encoded by WP_068697951.1.

Lipids
- Acetyl-CoA + 17 H+ + 6 Malonyl-CoA + 12 NADPH → 6 CO2 + 7 CoA + 5 H2O + 12 NADP+ + Tetradecanoate (n-C14:0) in the cytosol. B-ketoacyl synthetase (n-C14:0) (EC 2.3.1.41), encoded by WP_068694556.1 and WP_068694559.1.

Fatty acid elongation
- Acetyl-CoA + 20 H+ + 7 Malonyl-CoA + 14 NADPH → 7 CO2 + 8 CoA + 6 H2O + Hexadecanoate (n-C16:0) + 14 NADP+ in the cytosol. B-ketoacyl synthetase (palmitate, n-C16:0) (EC 2.3.1.85), encoded by WP_068694556.1 and WP_068694559.1.

Laminarine Metabolism
- H2O + Laminaribiose → 2 D-Glucose in the cytosol. Laminaribiase, encoded by WP_068698680.1 or WP_068699648.1.
- 14 H2O + Laminarin (n=30 repeat units, beta -1,3 glc) → 15 Laminaribiose in the extracellular space. Laminarinase (extracellular), encoded by WP_068698754.1.

Inositol phosphate metabolism
- D-Glucose 6-phosphate → 1D-myo-Inositol 1-phosphate in the cytosol. Myo Inositol 1 phosphate synthase (EC 5.5.1.4), no gene assigned.

Nicotinate and nicotinamide metabolism
- H+ + Nicotinate + 5-Phospho-alpha-D-ribose 1-diphosphate → Nicotinate D-ribonucleotide + Diphosphate in the cytosol. NAPRTase (EC 2.4.2.11), encoded by WP_068700392.1.

Biomass and maintenance functions
- ATP + H2O → ADP + H+ + Phosphate in the cytosol. Nucleoside-triphosphatase (ATP) (EC 3.6.4.9), encoded by WP_068696198.1 or WP_068696569.1 or WP_068698943.1.
- ATP + H2O → ADP + H+ + Phosphate in the cytosol. ATP maintenance requirement (EC 3.6.1.15, 3.6.1.3, 3.6.1.5), spontaneous (no gene).

Nitrate Reduction Pathway
- 5 H+ + Nitrite + 2 Ferredoxin (reduced form 4:2) → H2O + 2 Ferredoxin (oxidized form 4:2) + Hydroxylamine in the cytosol. Nitrite Reductase (hydroxylamine forming), no gene assigned.

TCA cycle
- 2-Oxoglutarate + CoA + H+ + Oxidized ferredoxin → CO2 + Succinyl-CoA + Reduced ferredoxin in the cytosol. 2-oxoglutarate synthase (rev) (EC 1.2.7.3), encoded by WP_068694678.1 and WP_068694679.1.
- NAD+ + Dihydrolipoamide → H+ + NADH + Lipoamide in the cytosol. Pyruvate dehydrogenase (dihydrolipoamide dehydrogenase) reversible (EC 1.8.1.4), encoded by WP_068695459.1.

Photorespiration/Glyoxylate Degredation
- H+ + Oxalate → CO2 + Formate in the cytosol. Oxalate decarboxylase (EC 4.1.1.2), encoded by WP_068694876.1.

Gluconeogenesis
- H+ + Pyruvate + Lipoamide → CO2 + S-Acetyldihydrolipoamide in the cytosol. Pyruvate dehydrogenase (lipoamide) (EC 1.2.4.1), no gene assigned.
- CoA + S-Acetyldihydrolipoamide ⇌ Acetyl-CoA + Dihydrolipoamide in the cytosol. Pyruvate dehydrogenase (dihydrolipoamide) reversible (EC 2.3.1.12), no gene assigned.

Respiration
- ATP + Diphosphate → ADP + Inorganic triphosphate in the cytosol. Polyphosphate kinase, encoded by WP_068693760.1.

Starch metabolism
- 399 H2O + Pullulan (n=1200 repeat units, alpha-1,4 and alph-1,6 bounds) → 400 Maltotriose in the extracellular space. Pullulane hydrolysis by alpha-1,6 pullulanase and ?, encoded by WP_068694765.1.

Glycogen and sucrose metabolism
- D-Fructose 6-phosphate + UDPglucose → H+ + Sucrose 6-phosphate + UDP in the cytosol. Sucrose phosphate synthase (EC 2.4.1.14), encoded by WP_068699832.1.

Alanine, aspartate and glutamate metabolism
- Pyruvate + L-Serine ⇌ L-Alanine + Hydroxypyruvate in the cytosol. Serine-pyruvate aminotransferase (EC 2.6.1.51), no gene assigned.

FUM transport
- Succinate [cytosol] + Fumarate [extracellular space] ⇌ Fumarate [cytosol] + Succinate [extracellular space]. Succinate:fumarate antiporter, no gene assigned.

Lipopolysaccharide biosynthesis
- DTDP-L-rhamnose + NADP+ ⇌ DTDP-4-dehydro-6-deoxy-L-mannose + H+ + NADPH in the cytosol. DTDP-4-dehydrorhamnose reductase (EC 1.1.1.133), encoded by WP_068698317.1.

Cofactor and Prosthetic Group Metabolism
- Hydrogen peroxide + Reduced thioredoxin → 2 H2O + Oxidized thioredoxin in the cytosol. Hydrogen peroxide reductase (thioredoxin) (EC 1.11.1.16), encoded by (WP_068694134.1 and WP_068697511.1) or (WP_068694134.1 and WP_068699551.1) or (WP_068694459.1 and WP_068700101.1) or (WP_068697460.1 and WP_068700101.1).

Glycine, serine, alanine, and threonine metabolism
- L-Allo-threonine → Acetaldehyde + Glycine in the cytosol. L-allo-Threonine Aldolase (EC 4.1.2.5), encoded by WP_068698652.1.
- L-Threonine → Acetaldehyde + Glycine in the cytosol. Threonine aldolase (EC 4.1.2.5), encoded by WP_068698652.1 or WP_068699301.1.

Thiamine metabolism
- H2O + Thiamin → 4-Amino-5-hydroxymethyl-2-methylpyrimidine + 4-Methyl-5-(2-hydroxyethyl)-thiazole + H+ in the cytosol. Thiaminase (EC 3.5.99.2), encoded by WP_068694841.1.

Tryptophan metabolism
- 2-Oxoglutarate + L-Tryptophan ⇌ L-Glutamate + Indolepyruvate in the cytosol. Tryptophan transaminase (EC 2.6.1.27), encoded by WP_068694178.1 or WP_068694967.1 or WP_068699109.1 or WP_083180473.1.

Aminosugar metabolism
- H2O + UDP-N-acetyl-D-glucosamine → N-Acetyl-D-mannosamine + H+ + UDP in the cytosol. UDP-N-acetyl-D-glucosamine 2-epimerase (Hydrolysis) (EC 5.1.3.7), encoded by WP_068697365.1 or WP_068698525.1.